One subsystem of AGORA2 Enterobacter cancerogenus ATCC 35316, a genome-scale metabolic model of Enterobacter cancerogenus ATCC 35316, version 2.01: 12 reactions and 10 genes.

- 3-methyl-2-oxobutanoate + Water + 5,10-Methylenetetrahydrofolate → 2-Dehydropantoate + 5,6,7,8-Tetrahydrofolate in the cytosol. 3-methyl-2-oxobutanoate hydroxymethyltransferase (EC 2.1.2.11), encoded by 500639.8.390.peg. MetaNetX MNXR3626.
- 2-Dehydropantoate + proton + Nicotinamide adenine dinucleotide phosphate - reduced → Nicotinamide adenine dinucleotide phosphate + (R)-Pantoate in the cytosol. 2-dehydropantoate 2-reductase (EC 1.1.1.169), encoded by 500639.8.2885.peg.
- beta-alanine + ATP + (R)-Pantoate → AMP + proton + (R)-Pantothenate + Diphosphate in the cytosol. pantothenate synthase (EC 6.3.2.1), encoded by 500639.8.391.peg. MetaNetX MNXR4088.
- ATP + (R)-Pantothenate → D-4-Phosphopantothenate + ADP + proton in the cytosol. Pantothenate Kinase (EC 2.7.1.33), encoded by 500639.8.2758_7.peg. Rhea 16376; KEGG R03018; MetaNetX MNXR103050.
- D-4-Phosphopantothenate + ATP + L-cysteine → N-((R)-4-Phosphopantothenoyl)-L-cysteine + AMP + proton + Diphosphate in the cytosol. Phosphopantothenate-Cysteine Ligase (EC 6.3.2.-, 6.3.2.5), encoded by 500639.8.peg.2671. Rhea 25159; KEGG R04230; MetaNetX MNXR103120.
- N-((R)-4-Phosphopantothenoyl)-L-cysteine + proton → Carbon dioxide + Pantetheine 4-phosphate in the cytosol. Phosphopantothenoylcysteine Decarboxylase (EC 4.1.1.36), encoded by 500639.8.2671.peg. Rhea 16796; KEGG R03269; MetaNetX MNXR103098.
- ATP + proton + Pantetheine 4-phosphate → Dephospho-CoA + Diphosphate in the cytosol. Phosphopantetheine Adenylyltransferase (Ec 2.7.7.3), encoded by 500639.8.2676_15.peg. MetaNetX MNXR4514.
- ATP + Dephospho-CoA → ADP + Coenzyme A + proton in the cytosol. Dephospho Coenzyme A Kinase (EC 2.7.1.24), encoded by 500639.8.431_12.peg. Rhea 18248; KEGG R00130; MetaNetX MNXR97762.
- ATP + pantetheine ⇌ ADP + proton + Pantetheine 4-phosphate in the cytosol. ATP:Pantothenate 4-Phosphotransferase (EC 2.7.1.33), encoded by 500639.8.2758_7.peg. MetaNetX MNXR5843.
- D-4-Phosphopantothenate + CTP + L-cysteine → N-((R)-4-Phosphopantothenoyl)-L-cysteine + CMP + proton + Diphosphate in the cytosol. (R)-4-Phosphopantothenate:L-Cysteine Ligase Ec:6.3.2.5, encoded by 500639.8.2671.peg. MetaNetX MNXR4400.
- apoprotein + Coenzyme A → acyl carrier protein + proton + adenosine 3,5-bismonophosphate(4-) in the cytosol. acyl-carrier protein synthase (EC 2.7.8.7), encoded by 500639.8.peg.304. MetaNetX MNXR81542.
- acyl carrier protein + Water → apoprotein + proton + Pantetheine 4-phosphate in the cytosol. [acyl-carrier-protein] phosphodiesterase (EC 3.1.4.14), encoded by 500639.8.peg.2866. MetaNetX MNXR81549.

Genes: 500639.8.peg.304, 500639.8.peg.2866, 500639.8.431_12.peg, 500639.8.2885.peg, 500639.8.390.peg, 500639.8.391.peg, 500639.8.2758_7.peg, 500639.8.2671.peg, 500639.8.peg.2671, 500639.8.2676_15.peg

Subsystem: CoA synthesis